Glycine biosynthesis in Halodesulfovibrio spirochaetisodalis

Class: Amino-acid biosynthesis. Proteins placed by automatic annotation (unreviewed entries).

Sub-pathway: glycine from L-serine
Step 1 of 1: glycine hydroxymethyltransferase (EC 2.1.2.1). Genes: glyA (SP90_09460, A0A1B7XCF6)
  (6R)-5,10-methylene-5,6,7,8-tetrahydrofolate + glycine + H2O = (6S)-5,6,7,8-tetrahydrofolate + L-serine [RHEA:15481]
